D-ribose degradation in Mikania micrantha

Class: Carbohydrate metabolism. Proteins placed by automatic annotation (unreviewed entries).

Sub-pathway: D-ribose 5-phosphate from beta-D-ribopyranose
Step 2 of 2: ribokinase (EC 2.7.1.15). Genes: E3N88_18003 (A0A5N6NWI3)
  D-ribose + ATP = D-ribose 5-phosphate + ADP + H(+) [RHEA:13697]
